MapMan bin: Protein translocation > chloroplast > thylakoid membrane SRP insertion system > TIC-to-SRP handover factor (LTD)
Species: Tripterygium wilfordii
Database: MapMan bin assignment (PLAZA 5.0)
Identifier: 23.1.7.1
Parent bin: Protein translocation > chloroplast > thylakoid membrane SRP insertion system

Genes assigned to this bin (1):
- TWI38G0945
